Pathway: Two-component system - Mycolicibacterium smegmatis MC2 155
KEGG pathway msm02020
Organism: Mycolicibacterium smegmatis MC2 155 (Prokaryotes > Bacteria > Actinomycetota > Mycolicibacterium)
The steps and any description are KEGG's general ones. This genome's genes are matched to them by orthology.
Class: Environmental Information Processing > Signal transduction

Two-component signal transduction systems enable bacteria to sense, respond, and adapt to changes in their environment or in their intracellular state. Each two-component system consists of a sensor protein-histidine kinase (HK) and a response regulator (RR). In the prototypical two-component pathway, the sensor HK phosphorylates its own conserved His residue in response to a signal(s) in the environment. Subsequently, the phosphoryl group of HK is transferred onto a specific Asp residue on the RR. The activated RR can then effect changes in cellular physiology, often by regulating gene expression. Two-component pathways thus often enable cells to sense and respond to stimuli by inducing changes in transcription.

## Interactions and regulation (reference wiring, genes placed by orthology)
* Orthophosphate is linked to senX3 (relation type not given).
* senX3 activates regX3 by phosphorylation.
* regX3 induces expression of MSMEG_1012 [ALP]/MSMEG_2292 [ALP], pstS and senX3.
* MSMEG_5396 [kdpE] induces expression of kdpA and kdpB.
* mtrA induces expression of dnaA.
* Hydrogen is linked to the complex of hybA + hybC (relation type not given).

## Genes
* MSMEG_0105
* MSMEG_0122
* MSMEG_0123
* MSMEG_0125
* MSMEG_0244
* MSMEG_0373: 3-ketoacyl-CoA thiolase [K00626; EC 2.3.1.9]
* MSMEG_0539: transcriptional regulator, Crp/Fnr family protein [K10914]
* MSMEG_0854
* senX3 (MSMEG_0936): two-component system, OmpR family, sensor histidine kinase SenX3 [K07768; EC 2.7.13.3]
* regX3 (MSMEG_0937): two-component system, OmpR family, response regulator RegX3 [K07776]
* MSMEG_1012: alkaline phosphatase [K01077; EC 3.1.3.1]
* MSMEG_1116: gamma-glutamylisopropylamide synthetase [K01915; EC 6.3.1.2]
* MSMEG_1295
* mtrA (MSMEG_1874): two-component system, OmpR family, response regulator MtrA [K07670]
* MSMEG_1875
* MSMEG_1896: beta-ketothiolase [K00626; EC 2.3.1.9]
* MSMEG_1900
* MSMEG_2207: beta-ketothiolase [K00626; EC 2.3.1.9]
* MSMEG_2224: acetyl-CoA C-acyltransferase [K00626; EC 2.3.1.9]
* hybA (MSMEG_2262): uptake hydrogenase small subunit [K23548; EC 1.12.99.6]
* hybC (MSMEG_2263): uptake hydrogenase large subunit [K23549; EC 1.12.99.6]
* MSMEG_2292: alkaline phosphatase [K01077; EC 3.1.3.1]
* MSMEG_2426
* glnD (MSMEG_2427): [protein-PII] uridylyltransferase [K00990; EC 2.7.7.59]
* MSMEG_2595: gamma-glutamylisopropylamide synthetase [K01915; EC 6.3.1.2]
* MSMEG_2667
* MSMEG_2719
* MSMEG_2720
* MSMEG_2793
* MSMEG_2915
* MSMEG_2916
* MSMEG_3117
* MSMEG_3232
* MSMEG_3233
* MSMEG_3348
* MSMEG_3349
* MSMEG_3350
* glnA (MSMEG_3561): glutamine synthetase, catalytic domain [K01915; EC 6.3.1.2]
* MSMEG_3608: acetyl-CoA acetyltransferase [K00626; EC 2.3.1.9]
* MSMEG_3818: thermolabile glutaminase [K01425; EC 3.5.1.2]
* MSMEG_3827: glutamine synthetase [K01915; EC 6.3.1.2]
* MSMEG_3828: glutamine synthetase [K01915; EC 6.3.1.2]
* MSMEG_3941
* MSMEG_3944
* MSMEG_3978
* MSMEG_4208
* MSMEG_4209
* MSMEG_4210
* glnA (MSMEG_4290): glutamine synthetase, type I [K01915; EC 6.3.1.2]
* glnA (MSMEG_4294): glutamine synthetase, type I [K01915; EC 6.3.1.2]
* MSMEG_4309
* MSMEG_4501
* MSMEG_4713
* MSMEG_4920: acetyl-CoA acetyltransferase [K00626; EC 2.3.1.9]
* MSMEG_5055: NAD-dependent malic enzyme [K00027; EC 1.1.1.38]
* MSMEG_5064
* MSMEG_5070
* narI (MSMEG_5137): nitrate reductase gamma subunit [K00374; EC 1.7.5.1, 1.7.99.-]
* MSMEG_5138
* narH (MSMEG_5139): nitrate reductase / nitrite oxidoreductase, beta subunit [K00371; EC 1.7.5.1, 1.7.99.-]
* MSMEG_5140
* MSMEG_5241
* MSMEG_5244
* MSMEG_5273: beta-ketoadipyl CoA thiolase [K00626; EC 2.3.1.9]
* MSMEG_5302
* MSMEG_5372
* MSMEG_5374: glutamate--ammonia ligase [K01915; EC 6.3.1.2]
* kdpA (MSMEG_5392): potassium-transporting ATPase potassium-binding subunit [K01546]
* kdpB (MSMEG_5393): potassium-transporting ATPase ATP-binding subunit [K01547; EC 7.2.2.6]
* MSMEG_5394
* MSMEG_5395
* MSMEG_5396: KDP operon transcriptional regulatory protein KdpE [K07667]
* MSMEG_5486
* MSMEG_5487
* MSMEG_5488
* MSMEG_5508
* MSMEG_5521: acetyl-CoA acetyltransferase [K00626; EC 2.3.1.9]
* cheR (MSMEG_5553): chemotaxis protein methyltransferase CheR [K00575, K13924; EC 2.1.1.80, 2.1.1.80, 3.1.1.61]
* MSMEG_5605
* MSMEG_5606
* MSMEG_5608: acetyl-CoA acetyltransferase [K00626; EC 2.3.1.9]
* MSMEG_5662
* MSMEG_5663
* MSMEG_5721: acetyl-CoA acetyltransferase [K00626; EC 2.3.1.9]
* pstS (MSMEG_5782): phosphate transport system substrate-binding protein [K02040]
* MSMEG_5879
* MSMEG_5923: acetyl-CoA acetyltransferase [K00626; EC 2.3.1.9]
* algD (MSMEG_5957): GDP-mannose 6-dehydrogenase AlgD [K00066; EC 1.1.1.132]
* MSMEG_6167
* MSMEG_6168
* MSMEG_6169
* MSMEG_6189: transcriptional regulator, Crp/Fnr family protein [K10914]
* glnT (MSMEG_6260): glutamine synthetase, type III [K01915; EC 6.3.1.2]
* MSMEG_6298
* MSMEG_6644
* MSMEG_6693: glutamine synthetase III [K01915; EC 6.3.1.2]
* MSMEG_6752
* MSMEG_6844
* MSMEG_6845
* MSMEG_6846
* dnaA (MSMEG_6947): chromosomal replication initiator protein [K02313]
